Organism: Herbaspirillum aquaticum. Proteins placed by automatic annotation (unreviewed entries).

Member: cellulose synthase (UDP-forming) (EC 2.4.1.12). Genes: CEJ45_21275 (A0A225SN50)
  [(1->4)-beta-D-glucosyl](n) + UDP-alpha-D-glucose = [(1->4)-beta-D-glucosyl](n+1) + UDP + H(+) [RHEA:19929]
Other members. Genes: CEJ45_21290 (A0A225SN37), CEJ45_21280 (A0A225SNR9)

Pathway: bacterial cellulose biosynthesis (glycan metabolism) in Herbaspirillum aquaticum.
